One subsystem of 10089 (GEMsforTrophicLevels), a genome-scale metabolic model of Mus caroli: 10 reactions and 85 genes.

1. HMR_3975, EC 3.6.1.1
   H2O + PPi → H+ + 2 Pi  (endoplasmic reticulum)
   Genes: Ppa1 [MGP_CAROLIEiJ_G0015371] or Prune1 [MGP_CAROLIEiJ_G0025338] or Ppa2 [MGP_CAROLIEiJ_G0025650] or Lhpp [MGP_CAROLIEiJ_G0030579]
   Evidence: PMID 10542310, 16300924

2. HMR_3977, EC 3.6.1.1
   H2O + PPi → H+ + 2 Pi  (cytosol)
   Genes: Ppa1 [MGP_CAROLIEiJ_G0015371] or Prune1 [MGP_CAROLIEiJ_G0025338] or Ppa2 [MGP_CAROLIEiJ_G0025650] or Lhpp [MGP_CAROLIEiJ_G0030579]
   Evidence: PMID 10542310, 16300924

3. HMR_3979, EC 3.6.1.1
   H2O + PPi → H+ + 2 Pi  (peroxisome)
   Genes: Ppa1 [MGP_CAROLIEiJ_G0015371] or Prune1 [MGP_CAROLIEiJ_G0025338] or Ppa2 [MGP_CAROLIEiJ_G0025650] or Lhpp [MGP_CAROLIEiJ_G0030579]
   Evidence: PMID 10542310, 16300924

4. HMR_6911, EC 1.5.5.1
   FADH2 + ubiquinone ⇌ FAD + ubiquinol  (mitochondria)
   Genes: Sdhc [MGP_CAROLIEiJ_G0014852] or Etfdh [MGP_CAROLIEiJ_G0025086] or Etfb [MGP_CAROLIEiJ_G0029622] or MGP_CAROLIEiJ_G0029623 or Etfa [MGP_CAROLIEiJ_G0032246]

5. HMR_6912, EC 3.6.1.1
   H2O + PPi → H+ + 2 Pi  (mitochondria)
   Genes: Ppa1 [MGP_CAROLIEiJ_G0015371] or Prune1 [MGP_CAROLIEiJ_G0025338] or Ppa2 [MGP_CAROLIEiJ_G0025650] or Lhpp [MGP_CAROLIEiJ_G0030579]
   Evidence: PMID 10542310, 16300924

6. HMR_6916, EC 3.6.1.3, 3.6.1.5, 3.6.3.1, 3.6.3.10, 3.6.3.14, 3.6.3.8, 3.6.3.9, 3.6.4.3, 3.6.4.4, 3.6.4.6, 3.6.4.12, 3.6.4.13
   ADP [mitochondria] + Pi [mitochondria] + 3 H+ [inner mitochondria] → ATP [mitochondria] + 2 H+ [mitochondria] + H2O [mitochondria]
   Genes: (LOC110304029 [MGP_CAROLIEiJ_G0015754] or MGP_CAROLIEiJ_G0032130) and Atp5f1d [MGP_CAROLIEiJ_G0015566] and Atp5f1b [MGP_CAROLIEiJ_G0015919] and Atp5pd [MGP_CAROLIEiJ_G0017401] and Atp5mj [MGP_CAROLIEiJ_G0018144] and Atp5pf [MGP_CAROLIEiJ_G0020890] and Atp5po [MGP_CAROLIEiJ_G0020967] and Atp5f1a [MGP_CAROLIEiJ_G0022422] and LOC110284456 [MGP_CAROLIEiJ_G0023166] and Atp5mc3 [MGP_CAROLIEiJ_G0023664] and Atp5f1e [MGP_CAROLIEiJ_G0024761] and Atp5pb [MGP_CAROLIEiJ_G0025480] and Atp5me [MGP_CAROLIEiJ_G0027519] and MGP_CAROLIEiJ_G0028013
   Evidence: PMID 2687158

7. HMR_6921, EC 1.6.5.3
   5 H+ [mitochondria] + NADH [mitochondria] + ubiquinone [mitochondria] → NAD+ [mitochondria] + ubiquinol [mitochondria] + 4 H+ [inner mitochondria]
   Genes: (MGP_CAROLIEiJ_G0020066 or Ndufb11 [MGP_CAROLIEiJ_G0032962]) and Ndufb3 [MGP_CAROLIEiJ_G0014168] and Ndufs1 [MGP_CAROLIEiJ_G0014197] and Ndufa10 [MGP_CAROLIEiJ_G0014429] and Ndufs2 [MGP_CAROLIEiJ_G0014859] and Ndufs7 [MGP_CAROLIEiJ_G0015572] and Ndufa12 [MGP_CAROLIEiJ_G0015742] and Ndufs6 [MGP_CAROLIEiJ_G0018700] and Ndufs4 [MGP_CAROLIEiJ_G0018910] and Ndufb9 [MGP_CAROLIEiJ_G0019823] and Ndufa6 [MGP_CAROLIEiJ_G0020083] and Ndufb4 [MGP_CAROLIEiJ_G0020730] and Ndufb10 [MGP_CAROLIEiJ_G0021202] and Ndufv3 [MGP_CAROLIEiJ_G0021369] and Ndufa11 [MGP_CAROLIEiJ_G0021787] and Ndufv2 [MGP_CAROLIEiJ_G0021835] and Ndufa2 [MGP_CAROLIEiJ_G0022134] and Ndufs8 [MGP_CAROLIEiJ_G0022474] and Ndufv1 [MGP_CAROLIEiJ_G0022483] and Ndufb8 [MGP_CAROLIEiJ_G0023002] and Ndufa8 [MGP_CAROLIEiJ_G0023485] and Ndufs3 [MGP_CAROLIEiJ_G0023947] and Ndufb5 [MGP_CAROLIEiJ_G0024922] and Ndufc1 [MGP_CAROLIEiJ_G0024974] and Ndufb6 [MGP_CAROLIEiJ_G0025895] and Ndufs5 [MGP_CAROLIEiJ_G0026438] and Coxfa4 [MGP_CAROLIEiJ_G0028102] and Ndufa5 [MGP_CAROLIEiJ_G0028142] and Ndufb2 [MGP_CAROLIEiJ_G0028250] and Ndufa9 [MGP_CAROLIEiJ_G0028888] and Ndufa3 [MGP_CAROLIEiJ_G0029092] and Ndufc2 [MGP_CAROLIEiJ_G0030001] and Ndufab1 [MGP_CAROLIEiJ_G0030416] and Ndufa13 [MGP_CAROLIEiJ_G0031122] and Ndufb7 [MGP_CAROLIEiJ_G0031271]
   Evidence: PMID 8443209

8. HMR_6914, EC 1.9.3.1
   4 ferrocytochrome C [mitochondria] + 8 H+ [mitochondria] + O2 [mitochondria] → 4 ferricytochrome C [mitochondria] + 2 H2O [mitochondria] + 4 H+ [inner mitochondria]
   Genes: (Cox5b [MGP_CAROLIEiJ_G0014043] or MGP_CAROLIEiJ_G0018785) and Cox7c [MGP_CAROLIEiJ_G0018752] and Cox6c [MGP_CAROLIEiJ_G0019732] and Cox8a [MGP_CAROLIEiJ_G0022633] and Cox4i2 [MGP_CAROLIEiJ_G0024472] and Cox6a1 [MGP_CAROLIEiJ_G0027625] and Cox6b2 [MGP_CAROLIEiJ_G0029125] and Cox7a1 [MGP_CAROLIEiJ_G0029504] and Cox6b1 [MGP_CAROLIEiJ_G0029534] and Cox6a2 [MGP_CAROLIEiJ_G0030540] and LOC110299481 [MGP_CAROLIEiJ_G0030666] and Cox4i1 [MGP_CAROLIEiJ_G0031641] and Cox5a [MGP_CAROLIEiJ_G0032270] and Cox7a2 [MGP_CAROLIEiJ_G0032474] and Cox7b [MGP_CAROLIEiJ_G0033325]
   Evidence: PMID 3030416

9. HMR_6918, EC 1.10.2.2
   2 ferricytochrome C [mitochondria] + 2 H+ [mitochondria] + ubiquinol [mitochondria] → 2 ferrocytochrome C [mitochondria] + ubiquinone [mitochondria] + 4 H+ [inner mitochondria]
   Genes: MGP_CAROLIEiJ_G0015584 and Uqcr10 [MGP_CAROLIEiJ_G0016037] and Uqcrq [MGP_CAROLIEiJ_G0016333] and Uqcrfs1 [MGP_CAROLIEiJ_G0018391] and Uqcrb [MGP_CAROLIEiJ_G0018653] and Cyc1 [MGP_CAROLIEiJ_G0019921] and Uqcrh [MGP_CAROLIEiJ_G0026323] and Uqcrc2 [MGP_CAROLIEiJ_G0030396] and Uqcrc1 [MGP_CAROLIEiJ_G0032708]
   Evidence: PMID 459885

10. CYOOm3i
   4 ferrocytochrome C [mitochondria] + 7.92 H+ [mitochondria] + O2 [mitochondria] → 4 ferricytochrome C [mitochondria] + 1.96 H2O [mitochondria] + 0.02 O2- [mitochondria] + 4 H+ [inner mitochondria]
   Genes: (Cox5b [MGP_CAROLIEiJ_G0014043] or MGP_CAROLIEiJ_G0018785) and Cox7c [MGP_CAROLIEiJ_G0018752] and Cox6c [MGP_CAROLIEiJ_G0019732] and Cox8a [MGP_CAROLIEiJ_G0022633] and Cox4i2 [MGP_CAROLIEiJ_G0024472] and Cox6a1 [MGP_CAROLIEiJ_G0027625] and Cox6b2 [MGP_CAROLIEiJ_G0029125] and Cox7a1 [MGP_CAROLIEiJ_G0029504] and Cox6b1 [MGP_CAROLIEiJ_G0029534] and Cox6a2 [MGP_CAROLIEiJ_G0030540] and LOC110299481 [MGP_CAROLIEiJ_G0030666] and Cox4i1 [MGP_CAROLIEiJ_G0031641] and Cox5a [MGP_CAROLIEiJ_G0032270] and Cox7a2 [MGP_CAROLIEiJ_G0032474] and Cox7b [MGP_CAROLIEiJ_G0033325]

Genes: Ppa1, Prune1, Ppa2, Lhpp, Sdhc, Etfdh, Etfb, MGP_CAROLIEiJ_G0029623, Etfa, Cox5b, MGP_CAROLIEiJ_G0018785, Cox7c, Cox6c, Cox8a, Cox4i2, Cox6a1, Cox6b2, Cox7a1, Cox6b1, Cox6a2, LOC110299481, Cox4i1, Cox5a, Cox7a2, Cox7b, LOC110304029, MGP_CAROLIEiJ_G0032130, Atp5f1d, Atp5f1b, Atp5pd, Atp5mj, Atp5pf, Atp5po, Atp5f1a, LOC110284456, Atp5mc3, Atp5f1e, Atp5pb, Atp5me, MGP_CAROLIEiJ_G0028013, MGP_CAROLIEiJ_G0015584, Uqcr10, Uqcrq, Uqcrfs1, Uqcrb, Cyc1, Uqcrh, Uqcrc2, Uqcrc1, MGP_CAROLIEiJ_G0020066, Ndufb11, Ndufb3, Ndufs1, Ndufa10, Ndufs2, Ndufs7, Ndufa12, Ndufs6, Ndufs4, Ndufb9, Ndufa6, Ndufb4, Ndufb10, Ndufv3, Ndufa11, Ndufv2, Ndufa2, Ndufs8, Ndufv1, Ndufb8, Ndufa8, Ndufs3, Ndufb5, Ndufc1, Ndufb6, Ndufs5, Coxfa4, Ndufa5, Ndufb2, Ndufa9, Ndufa3, Ndufc2, Ndufab1, Ndufa13, Ndufb7

Subsystem: Oxidative phosphorylation